(R)-noradrenaline biosynthesis in Eptatretus burgeri

Class: Catecholamine biosynthesis. Proteins placed by automatic annotation (unreviewed entries).

Sub-pathway: (R)-noradrenaline from dopamine
Step 1 of 1: dopamine beta-monooxygenase (EC 1.14.17.1). Genes: ENSEBUG00000015616.1 (A0A8C4R5V3)
  dopamine + 2 L-ascorbate + O2 = (R)-noradrenaline + 2 monodehydro-L-ascorbate radical + H2O [RHEA:19117]
